Metabolic network seed_Seed83332_1 of Mycobacterium tuberculosis (strain ATCC 25618 / H37Rv): one group of reactions.

- S-Adenosyl-L-homocysteine homocysteinylribohydrolase (rxn00143): S-adenosyl-L-homocysteine + H2O <=> S-(5-deoxy-D-ribos-5-yl)-L-homocysteine + adenine [cytoplasm]. Genes: peg.91
- Methylthioadenosine methylthioribohydrolase (rxn01021): S-methyl-5'-thioadenosine + H2O <=> adenine + 5-(methylsulfanyl)-D-ribose [cytoplasm]. Genes: peg.91
- Guanosine ribohydrolase (rxn01226): guanosine + H2O <=> D-ribose + guanine [cytoplasm]. Genes: peg.3396
- Inosine ribohydrolase (rxn01299): inosine + H2O <=> D-ribose + hypoxanthine [cytoplasm]. Genes: peg.3396
- Xanthosine ribohydrolase (rxn01545): xanthosine + H2O <=> D-ribose + xanthine [cytoplasm]. Genes: peg.3396
- Adenosine ribohydrolase (rxn00927): adenosine + H2O <=> D-ribose + adenine [cytoplasm]. Genes: peg.3396

Group: Hydrolases: glycosylases (EC 3.2)
